# Chlorocyclohexane and chlorobenzene degradation - Pectobacterium colocasium
KEGG pathway pcoa00361
Organism: Pectobacterium colocasium (Prokaryotes > Bacteria > Enterobacteria > Pectobacterium)
Genes are placed on KEGG's reference pathway by orthology. The organism may not use every step.
Only part of this genome's gene assignments is listed here.
Class: Metabolism > Xenobiotics biodegradation and metabolism

Reactions
  Chloroacetic acid => Glycolate. Chloroacetic acid + H2O <=> Glycolate + Hydrochloric acid (R05287, EC 3.8.1.2). Catalysed by 2-haloacid dehalogenase: PJ912_09240.
